Organism: Thiomicrospira cyclica ALM1. Proteins placed by automatic annotation (unreviewed entries).

Sub-pathway: L-tryptophan from chorismate
Step 1 of 5: anthranilate synthase (EC 4.1.3.27). Genes: trpE (Thicy_0100, F6D945)
  chorismate + L-glutamine = anthranilate + pyruvate + L-glutamate + H(+) [RHEA:21732]
Step 2 of 5: anthranilate phosphoribosyltransferase (EC 2.4.2.18). Genes: trpD (Thicy_0102, F6D947)
  N-(5-phospho-beta-D-ribosyl)anthranilate + diphosphate = 5-phospho-alpha-D-ribose 1-diphosphate + anthranilate [RHEA:11768]
Step 3 of 5: phosphoribosylanthranilate isomerase (EC 5.3.1.24). Genes: trpF (Thicy_0622, F6DC08)
  N-(5-phospho-beta-D-ribosyl)anthranilate = 1-(2-carboxyphenylamino)-1-deoxy-D-ribulose 5-phosphate [RHEA:21540]
Step 4 of 5: indole-3-glycerol-phosphate synthase (EC 4.1.1.48). Genes: trpC (Thicy_0103, F6D948)
  1-(2-carboxyphenylamino)-1-deoxy-D-ribulose 5-phosphate + H(+) = (1S,2R)-1-C-(indol-3-yl)glycerol 3-phosphate + CO2 + H2O [RHEA:23476]
Step 5 of 5: tryptophan synthase (EC 4.2.1.20). Genes: trpB (Thicy_0623, F6DC09), trpA (Thicy_0624, F6DC10)
  (1S,2R)-1-C-(indol-3-yl)glycerol 3-phosphate + L-serine = D-glyceraldehyde 3-phosphate + L-tryptophan + H2O [RHEA:10532]

Pathway: L-tryptophan biosynthesis (amino-acid biosynthesis) in Thiomicrospira cyclica ALM1.
